Regulon: BIM1 targets
Species: Arabidopsis thaliana
Database: PlantRegMap
Transcription factor gene: AT5G08130
Family: bHLH
Product: basic helix-loop-helix (bHLH) DNA-binding superfamily protein
Method: promoter scan with the factor's binding motif, no further support

Genes with the motif in their promoter (364):
ABA3, ABCA4, AGL53, APA1, APPR6, ARL2, ARP8, ASB1, AT1G01500, AT1G03030, AT1G04900, AT1G05030, AT1G05440, AT1G05540, AT1G06148, AT1G09500, AT1G09510, AT1G11220, AT1G11990, AT1G13570, AT1G15200, AT1G16850, AT1G18210, AT1G19086, AT1G19320,
AT1G20490, AT1G22270, AT1G31950, AT1G36622, AT1G42080, AT1G47350, AT1G50110, AT1G50220, AT1G52347, AT1G52430, AT1G52450, AT1G56242, AT1G59950, AT1G64320, AT1G64890, AT1G65120, AT1G66500, AT1G66510, AT1G67020, AT1G69252, AT1G70950, AT1G71530, AT1G74490, AT1G75140, AT1G75200,
AT1G75210, AT1G76065, AT1G77290, AT1G77370, AT1G77655, AT1G77815, AT1G80245, AT2G03040, AT2G06555, AT2G14288, AT2G14800, AT2G16005, AT2G16200, AT2G18193, AT2G18780, AT2G20480, AT2G21130, AT2G22900, AT2G31985, AT2G34224, AT2G34230, AT2G34240, AT2G34280, AT2G35220, AT2G36885,
AT2G39440, AT2G43240, AT2G44660, AT2G45290, AT2G46535, AT2G47010, AT2G48000, AT3G02270, AT3G03150, AT3G03160, AT3G05130, AT3G06780, AT3G08990, AT3G09480, AT3G09490, AT3G09500, AT3G10415, AT3G11770, AT3G12010, AT3G12012, AT3G12840, AT3G14330, AT3G14340, AT3G15250, AT3G15251,
AT3G15420, AT3G15430, AT3G15520, AT3G15860, AT3G19560, AT3G21781, AT3G27210, AT3G27416, AT3G27420, AT3G29636, AT3G32030, AT3G42148, AT3G43550, AT3G44261, AT3G44704, AT3G44713, AT3G47540, AT3G48390, AT3G49270, AT3G49460, AT3G49710, AT3G53170, AT3G53390, AT3G54360, AT3G55140,
AT3G55900, AT3G55910, AT3G56010, AT3G57590, AT3G58700, AT3G59020, AT3G60286, AT3G60966, AT3G62140, AT3G63070, AT4G00870, AT4G01245, AT4G02900, AT4G04078, AT4G04580, AT4G05070, AT4G05071, AT4G05470, AT4G07820, AT4G08230, AT4G09190, AT4G11570, AT4G13050, AT4G13160, AT4G14300,
AT4G14310, AT4G14315, AT4G16195, AT4G16500, AT4G17200, AT4G17453, AT4G17830, AT4G18530, AT4G18815, AT4G19110, AT4G19112, AT4G20362, AT4G23820, AT4G23840, AT4G24350, AT4G25690, AT4G25692, AT4G25980, AT4G26380, AT4G28940, AT4G29090, AT4G29440, AT4G30030, AT4G30040, AT4G30872,
AT4G31070, AT4G31080, AT4G32272, AT4G32530, AT4G32620, AT4G34540, AT4G36600, AT4G37220, AT4G38670, AT5G01300, AT5G01570, AT5G02730, AT5G05480, AT5G07730, AT5G07760, AT5G07860, AT5G07870, AT5G10950, AT5G13880, AT5G13940, AT5G14011, AT5G16990, AT5G17190, AT5G17650, AT5G25990,
AT5G26200, AT5G26970, AT5G27889, AT5G27890, AT5G28821, AT5G33390, AT5G33399, AT5G37910, AT5G37940, AT5G40040, AT5G41830, AT5G42290, AT5G42960, AT5G45472, AT5G48650, AT5G50840, AT5G52495, AT5G52500, AT5G53220, AT5G54410, AT5G54970, AT5G55960, AT5G56380, AT5G59480, AT5G61910,
AT5G61920, AT5G62710, AT5G66120, AT5G66211, AT5G66770, AT5G66780, AT5G67200, ATG8E, ATGSTF13, ATRAD17, BCAT4, BIP3, BST1, BTI2, BUB3.1, CAS1, CBF1, CHX20, CHX3, CIB1, CKX3, CLE13, CLPP5, CM2, cPT4,
CPUORF47, CSLA10, CSR1, CYP709B2, CYP71B20, CYP71B22, CYP72A9, CYP81D3, CYSD1, DAR6, DAR7, DDB2, DGK1, DRM2, EMB25, ERS, F3H, FAH1, FBL17, FLS6, FPS2, FRO3, ftsh4, FY, G3Pp3,
GFAT, GILT, GLX1, GLYI8, GolS1, GSTU20, HB26, HMGB1, HSFA2, IDH1, IQD31, ISU2, JAZ3, KINESIN-12B, LBD41, LON4, MAMI, MAX2, MBD8, MBP1, MEF20, MGP2, MIR168b, MIR861, MIRO2,
MKK10, MOS11, MYB114, MYB122, MYB3R-4, NAC023, NACA2, NAMT1, NAP, NodGS, NOP10, NUDT21, OCT5, OLEO1, PAP18, PARC6, PDC2, PDH-E1 BETA, PDIL1-3, PDLP4, PGAZAT, PGI1, PGL5, PHS1, PLAT1,
PME44, PMSR4, PnsB5, PP2-B15, PRF3, PRP1, PSB27, PSBQ-2, PUT5, RKF3, RLP26, RLP34, ROC1, RPT1A, SAE2, SCPL43, SCPL49, SCRL27, SDG40, SDN2, SPA1, SPL12, SRF3, SSP4b, SUC1,
SUMO1, TET2, TOPP7, TRFL6, TRZ1, TXND9, U3B, UBP13, UNE18, VIM4, VTI1B, WDR5a, WIN2, ZYP1a
